# DNA damage response > DNA damage sensing and signalling > DNA damage response effector (SOG1)

Organism: Spirodela polyrhiza
Source: MapMan bin assignment (MapMan store resource 545)

Genes assigned to this bin (2):
- spipo15g0028000
- spipo4g0040200

Identifier: 14.1.3
Parent bin: DNA damage response > DNA damage sensing and signalling
